L-proline biosynthesis in Phytophthora megakarya

Class: Amino-acid biosynthesis. Proteins placed by automatic annotation (unreviewed entries).

Sub-pathway: L-glutamate 5-semialdehyde from L-glutamate
Step 2 of 2: glutamate-5-semialdehyde dehydrogenase (EC 1.2.1.41); glutamate 5-kinase (EC 2.7.2.11). Genes: PHMEG_00031844 (A0A225UXC6)
  L-glutamate 5-semialdehyde + phosphate + NADP(+) = L-glutamyl 5-phosphate + NADPH + H(+) [RHEA:19541]
  L-glutamate + ATP = L-glutamyl 5-phosphate + ADP [RHEA:14877]

Sub-pathway: L-glutamate 5-semialdehyde from L-ornithine
Step 1 of 1: ornithine aminotransferase (EC 2.6.1.13). Genes: PHMEG_00033278 (A0A225UU28)
  a 2-oxocarboxylate + L-ornithine = L-glutamate 5-semialdehyde + an L-alpha-amino acid [RHEA:13877]
  L-ornithine + 2-oxoglutarate = L-glutamate 5-semialdehyde + L-glutamate [RHEA:25160]
